One subsystem of Path2Models BMID000000140835, a genome-scale metabolic model of Zea mays: 15 reactions and 27 genes.
The model assigns no subsystems; reactions are grouped by the KEGG pathway of their KEGG reaction, so a group may be only a fragment of its pathway. Arrows are two-way because the pipeline did not curate directions.

reaction | equation | compartment | EC | gene rule | PMID
5,10-Methylenetetrahydrofolate:glycine hydroxymethyltransferase | (6R)-5,10-methylenetetrahydrofolate + H2O + glycine <=> L-serine + (6S)-5,6,7,8-tetrahydrofolate | intracellular | 2.1.2.1 | LOC100191532 or LOC100192461 or 100272918 or 100285501 or LOC100286146 or LOC100279332 | -
alpha-Aminopropiononitrile aminohydrolase | H(+) + 2 H2O + alpha-aminopropionitrile <=> NH4(+) + alanine | intracellular | 3.5.5.1 | LOC542093 or LOC542573 | -
gamma-Amino-gamma-cyanobutanoate aminohydrolase | 2 H2O + gamma-Amino-gamma-cyanobutanoate <=> NH4(+) + glutamate(1-) | intracellular | 3.5.5.1 | LOC542093 or LOC542573 | -
3-Cyano-L-alanine aminohydrolase | H(+) + 3-cyano-L-alaninate + 2 H2O <=> NH4(+) + L-aspartate(1-) | intracellular | 3.5.5.4 | LOC542093 | -
L-aspartate:ammonia ligase (AMP-forming) | H(+) + diphosphate(3-) + AMP + L-asparagine zwitterion <=> NH4(+) + ATP + L-aspartate(1-) | intracellular | 6.3.1.1, 6.3.5.4 | LOC100192349 or LOC100192350 or LOC100192351 or LOC100192349 or LOC542435 | -
L-Asparagine amidohydrolase | NH4(+) + L-aspartate(1-) <=> L-asparagine zwitterion + H2O | intracellular | 3.5.1.1, 3.5.1.38, 3.5.5.4 | LOC100192349 or LOC100192350 or LOC100192351 or LOC100192349 or LOC542435 | -
Formamide amidohydrolase | formamide + H2O <=> NH4(+) + formate | intracellular | 3.5.1.49 | LOC100274074 or LOC100381446 | -
(5-Glutamyl)-peptide:amino-acid 5-glutamyltransferase | H2O + gamma-Glutamyl-beta-cyanoalanine <=> H(+) + 3-cyano-L-alaninate + L-glutamate | intracellular | 2.3.2.2 | LOC100281180 | -
gamma-Glutamyl-beta-aminopropiononitrile amidohydrolase | H2O + gamma-glutamyl-beta-aminopropiononitrile <=> β-aminopropionitrile + L-glutamate | intracellular | 2.3.2.2 | LOC100281180 | -
RXN-5341.c | H2O + linamarin <=> beta-D-glucose + 2-hydroxy-2-methylpropanenitrile | intracellular | 3.2.1.21 | LOC100174972 or LOC100191390 or LOC100192939 or LOC100272792 or LOC100279291 or LOC100279909 or LOC100280071 or LOC100281760 or LOC542414 or LOC542684 or LOC732807 | -
RXN-9674.c | beta-D-glucose + (2R)-2-hydroxy-2-methylbutanenitrile <=> lotaustralin + H2O | intracellular | 3.2.1.21 | LOC100174972 or LOC100191390 or LOC100192939 or LOC100272792 or LOC100279291 or LOC100279909 or LOC100280071 or LOC100281760 or LOC542414 or LOC542684 or LOC732807 | -
RXN-9588.c | H2O + dhurrin <=> beta-D-glucose + (S)-4-hydroxymandelonitrile | intracellular | 3.2.1.-, 3.2.1.21 | LOC100174972 or LOC100191390 or LOC100192939 or LOC100272792 or LOC100279291 or LOC100279909 or LOC100280071 or LOC100281760 or LOC542414 or LOC542684 or LOC732807 | -
amygdalin beta-glucosidase | H2O + (R)-amygdalin <=> (R)-prunasin + D-glucopyranose | intracellular | 3.2.1.117, 3.2.1.21 | LOC100174972 or LOC100191390 or LOC100192939 or LOC100272792 or LOC100279291 or LOC100279909 or LOC100280071 or LOC100281760 or LOC542414 or LOC542684 or LOC732807 | -
(R)-Prunasin beta-D-glucohydrolase | H2O + (R)-prunasin <=> mandelonitrile + D-glucopyranose | intracellular | 3.2.1.118, 3.2.1.21 | LOC100174972 or LOC100191390 or LOC100192939 or LOC100272792 or LOC100279291 or LOC100279909 or LOC100280071 or LOC100281760 or LOC542414 or LOC542684 or LOC732807 | -
Mandelonitrile benzaldehyde-lyase (cyanide-forming) | mandelonitrile <=> hydrogen cyanide + benzaldehyde | intracellular | 4.1.2.10, 4.1.2.47, 4.1.2.- | LOC100382914 | -

Genes: LOC100191532, LOC100192461, 100272918, 100285501, LOC100286146, LOC100279332, LOC542093, LOC542573, LOC100281180, LOC100174972, LOC100191390, LOC100192939, LOC100272792, LOC100279291, LOC100279909, LOC100280071, LOC100281760, LOC542414, LOC542684, LOC732807, LOC100382914, LOC100274074, LOC100381446, LOC100192349, LOC100192350, LOC100192351, LOC542435

Subsystem: Cyanoamino acid metabolism